EMBL GEMs Shewanella benthica KT99: Glyoxylate and dicarboxylate metabolism
Organism: Shewanella benthica KT99
3 reactions and 2 genes.
The model file names no subsystems; reactions are grouped by the subsystem or pathway that their identifiers have in BiGG, VMH, KEGG or MetaCyc, so a group may be only a fragment of its pathway.

1. Glycolate oxidase, EC 1.1.3.15
   Glycolate + O2 → Glyoxylate + Hydrogen peroxide  (cytosol)
   Genes: WP_005500766.1

2. Glyoxylate oxidase
   Glyoxylate + H2O + NAD+ → 2 H+ + NADH + Oxalate  (cytosol)
   Genes: WP_005496636.1

3. Serine-glyoxilate aminotransferase, EC 2.6.1.45
   Glyoxylate + L-Serine ⇌ Glycine + Hydroxypyruvate  (cytosol)